Pathway: Folate transport and metabolism - Pontibacter korlensis
KEGG pathway pko04981
Organism: Pontibacter korlensis (Prokaryotes > Bacteria > Bacteroidota > Pontibacter)
Projected from a reference pathway through KEGG orthologs, so not all of it need apply to this organism.
Class: Organismal Systems > Digestive system

Genes:
  PKOR_05315: 5-formyltetrahydrofolate cyclo-ligase [K01934; EC 6.3.3.2]
  PKOR_22220: dihydrofolate reductase [K00287; EC 1.5.1.3]
  glyA (PKOR_06115): serine hydroxymethyltransferase [K00600; EC 2.1.2.1]
  PKOR_18590: thymidylate synthase [K00560; EC 2.1.1.45]
  PKOR_05880: methionine synthase [K00548; EC 2.1.1.13]
